# One carbon pool by folate - Xenorhabdus stockiae
KEGG pathway xsk00670
Organism: Xenorhabdus stockiae (Prokaryotes > Bacteria > Enterobacteria > Xenorhabdus)
Genes are placed on KEGG's reference pathway by orthology. The organism may not use every step.
Only part of this genome's gene assignments is listed here.
Class: Metabolism > Metabolism of cofactors and vitamins

Methionine degradation (module M00035, partly present)
1. L-Methionine => S-Adenosyl-L-methionine. Orthophosphate + Diphosphate + S-Adenosyl-L-methionine <=> ATP + L-Methionine + H2O (R00177, EC 2.5.1.6). Catalysed by S-adenosylmethionine synthetase: metK (AB0856_003217).
2. S-Adenosyl-L-methionine => S-Adenosyl-L-homocysteine. Reaction R04858.
3. S-Adenosyl-L-homocysteine => L-Homocysteine. Reaction R00192.
4. L-Serine + L-Homocysteine => L-Cystathionine. L-Serine + L-Homocysteine <=> L-Cystathionine + H2O (R01290, EC 4.2.1.22). Catalysed by cystathionine beta-synthase: AB0856_003198.

Further reactions
  5,10-Methylenetetrahydrofolate <=> 5,10-Methenyltetrahydrofolate. 5,10-Methylenetetrahydrofolate + NADP+ <=> 5,10-Methenyltetrahydrofolate + NADPH (R01220, EC 1.5.1.5). Catalysed by methylenetetrahydrofolate dehydrogenase (NADP+) / methenyltetrahydrofolate cyclohydrolase: folD (AB0856_003290).
  5,10-Methenyltetrahydrofolate <=> 10-Formyltetrahydrofolate. 5,10-Methenyltetrahydrofolate + H2O <=> 10-Formyltetrahydrofolate + H+ (R01655, EC 3.5.4.9). Catalysed by methylenetetrahydrofolate dehydrogenase (NADP+) / methenyltetrahydrofolate cyclohydrolase: folD.
  Choline => Betaine aldehyde. Choline + Acceptor <=> Betaine aldehyde + Reduced acceptor (R01025, EC 1.1.99.1). Catalysed by choline dehydrogenase: betA (AB0856_003046).
  Tetrahydrofolate <=> 5,10-Methylenetetrahydrofolate. [Protein]-S8-aminomethyldihydrolipoyllysine + Tetrahydrofolate <=> Dihydrolipoylprotein + 5,10-Methylenetetrahydrofolate + Ammonia (R04125, EC 2.1.2.10). Catalysed by glycine cleavage system T protein (aminomethyltransferase): gcvT (AB0856_001014).
  Dihydrofolate <=> Tetrahydrofolate. Tetrahydrofolate + NAD+ <=> Dihydrofolate + NADH + H+ (R00936, EC 1.5.1.3). Catalysed by dihydrofolate reductase: folA (AB0856_003580).
  Dihydrofolate <=> Tetrahydrofolate. Tetrahydrofolate + NADP+ <=> Dihydrofolate + NADPH + H+ (R00939, EC 1.5.1.3). Catalysed by dihydrofolate reductase: folA.
  5,10-Methylenetetrahydrofolate => 5-Methyltetrahydrofolate. 5-Methyltetrahydrofolate + NAD+ <=> 5,10-Methylenetetrahydrofolate + NADH + H+ (R07168, EC 1.5.1.54). Catalysed by methylenetetrahydrofolate reductase (NADH): metF (AB0856_003855).
  5,10-Methenyltetrahydrofolate => Folinic acid. Folinic acid <=> 5,10-Methenyltetrahydrofolate + H2O (R02300, EC 2.1.2.10). Catalysed by glycine cleavage system T protein (aminomethyltransferase): gcvT.
  5,10-Methenyltetrahydrofolate => Tetrahydrofolate. 5'-Phosphoribosylglycinamide + 5,10-Methenyltetrahydrofolate + H2O <=> 5'-Phosphoribosyl-N-formylglycinamide + Tetrahydrofolate (R04326, EC 2.1.2.2). Catalysed by phosphoribosylglycinamide formyltransferase 1: purN (AB0856_002499).
  10-Formyltetrahydrofolate => Tetrahydrofolate. 10-Formyltetrahydrofolate + H2O <=> Formate + Tetrahydrofolate (R00944, EC 3.5.1.10). Catalysed by formyltetrahydrofolate deformylase: purU (AB0856_002213).
  10-Formyltetrahydrofolate <=> Tetrahydrofolate. 10-Formyltetrahydrofolate + 5'-Phosphoribosylglycinamide <=> Tetrahydrofolate + 5'-Phosphoribosyl-N-formylglycinamide (R04325, EC 2.1.2.2). Catalysed by phosphoribosylglycinamide formyltransferase 1: purN.
  10-Formyltetrahydrofolate <=> Tetrahydrofolate. 10-Formyltetrahydrofolate + 1-(5'-Phosphoribosyl)-5-amino-4-imidazolecarboxamide <=> Tetrahydrofolate + 1-(5'-Phosphoribosyl)-5-formamido-4-imidazolecarboxamide (R04560, EC 2.1.2.3). Catalysed by phosphoribosylaminoimidazolecarboxamide formyltransferase / IMP cyclohydrolase: purH (AB0856_000396).
  Folate => Tetrahydrofolate. Tetrahydrofolate + 2 NAD+ <=> Folate + 2 NADH + 2 H+ (R00937, EC 1.5.1.3). Catalysed by dihydrofolate reductase: folA.
  Folate => Tetrahydrofolate. Tetrahydrofolate + 2 NADP+ <=> Folate + 2 NADPH + 2 H+ (R00940, EC 1.5.1.3). Catalysed by dihydrofolate reductase: folA.
  Folate <=> Dihydrofolate. Dihydrofolate + NAD+ <=> Folate + NADH + H+ (R02235, EC 1.5.1.3). Catalysed by dihydrofolate reductase: folA.
  Folate <=> Dihydrofolate. Dihydrofolate + NADP+ <=> Folate + NADPH + H+ (R02236, EC 1.5.1.3). Catalysed by dihydrofolate reductase: folA.

Other genes on the map
  lpdA (AB0856_000997): dihydrolipoyl dehydrogenase [K00382; EC 1.8.1.4]
  gcvH (AB0856_001015): glycine cleavage system H protein [K02437]
